L-tryptophan degradation via kynurenine pathway in Steinernema carpocapsae

Class: Amino-acid degradation. Proteins placed by automatic annotation (unreviewed entries).

Sub-pathway: L-kynurenine from L-tryptophan
Step 1 of 2: tryptophan 2,3-dioxygenase (EC 1.13.11.11). Genes: L596_017097 (A0A4U5N1B7)
  L-tryptophan + O2 = N-formyl-L-kynurenine [RHEA:24536]
